One subsystem of AGORA2 Pediococcus acidilactici ERR2221382, a genome-scale metabolic model of Pediococcus acidilactici ERR2221382, version 2.01: 3 reactions and 2 genes.
Reactions are grouped by the subsystem they have in other AGORA2 strains.

reaction | equation | compartment | EC | gene rule | PMID
Phosphoglycolate Phosphatase | 2-phosphonatoglycolate(3-) + H2O => glycolate + phosphate | cytoplasm | 3.1.3.18 | ERR2221382.contigs.RAST.CDS.247 | -
tartronate semialdehyde reductase irreversible | 2-Hydroxy-3-oxopropanoate + H+ + NADH => D-glycerate + NAD+ | cytoplasm | - | ERR2221382.contigs.RAST.CDS.685 | -
tartronate semialdehyde reductase, NADP | 2-Hydroxy-3-oxopropanoate + H+ + NADPH <=> D-glycerate + NADP+ | cytoplasm | 1.1.1.60 | ERR2221382.contigs.RAST.CDS.685 | -

Genes: ERR2221382.contigs.RAST.CDS.247, ERR2221382.contigs.RAST.CDS.685

Subsystem: Glyoxylate and dicarboxylate metabolism